Organism: Pontibacillus halophilus JSM 076056 = DSM 19796. Proteins placed by automatic annotation (unreviewed entries).

Other members. Genes: N781_01285 (A0A0A5IDE4)

Pathway: butanoate metabolism (lipid metabolism) in Pontibacillus halophilus JSM 076056 = DSM 19796.
